sphingosine and sphingosine-1-phosphate metabolism in Saccharina latissima
Subsystem of 16bestgem Saccharina latissima FEMALE, a genome-scale metabolic model of Saccharina latissima. It holds 3 reactions and 15 genes.

reaction | equation | compartment | EC | gene rule | PMID
Palmitate:CoA ligase (AMP-forming) | palmitate + CoA + ATP => palmitoyl-CoA + diphosphate + AMP | cytosol | - | (S_latissima_F_contig1752_4825_1) or (S_latissima_F_contig1094_757_1) or (S_latissima_F_contig1647_4336_1) or (S_latissima_F_contig1910_5537_1) or (S_latissima_F_contig2_5910_1) or (S_latissima_F_contig152_3644_1) or (S_latissima_F_contig152_3645_1) or (S_latissima_F_contig60_13812_1) or (S_latissima_F_contig602_13837_1) or (S_latissima_F_contig152_3645_1 and S_latissima_F_contig152_3644_1) or (S_latissima_F_contig78_15639_1) or (S_latissima_F_contig453_11991_1) | -
rxn01411 | ATP + sphingosine => H+ + sphingosine 1-phosphate + ADP | cytosol | - | (S_latissima_F_contig955_17277_1) or (S_latissima_F_contig198_5837_1) or (S_latissima_F_contig955_17277_1 and S_latissima_F_contig236_7390_1) | -
sphingosine-1-phosphate phosphatase | sphingosine 1-phosphate + H2O => sphingosine + phosphate | cytosol | - | S_latissima_F_contig626_14063_1 | -